A KEGG organism pathway
Organism: Bombus impatiens (common eastern bumble bee) (Eukaryotes > Animals > Insects > Hymenoptera)
Derived from the reference map by orthology, which does not show that the pathway is active here.

[Interactions and regulation (reference wiring, genes placed by orthology)]
* 100744503 [PTCH1] inhibits smo.
* hh binds 100741255 [BOI].
* hh activates 100744503 [PTCH1] by binding.
* 100741255 [BOI] binds 100744503 [PTCH1].
* Su(fu) binds ci.
* cos binds ci, fu, Pka-C1/105682024 [PKA], CkIalpha/gish/100746962 [CSNK1E] and 100747625 [GSK3B].
* 100747625 [GSK3B] activates ci by phosphorylation.
* CkIalpha/gish/100746962 [CSNK1E] activates ci by phosphorylation.
* Pka-C1/105682024 [PKA] activates ci by phosphorylation.
* Smurf activates 100744503 [PTCH1].
* fu inhibits Su(fu).
* fu activates cos and ci by phosphorylation.
* Su(fu) inhibits ci.
* cos binds smo.
* CkIalpha/gish/100746962 [CSNK1E] activates smo by phosphorylation.
* Pka-C1/105682024 [PKA] activates smo by phosphorylation.
* Gprk2 activates smo by phosphorylation.
* The complex of slmb + Cul1 + SkpA + Roc1a ubiquitinates ci.
* ci represses expression of rdx/100742540 [SPOP], 100744503 [PTCH1], 100748741 [BMP4] and 100743858 [EN]/105680226 [EN].
* The complex of Cul3 + rdx/100742540 [SPOP] ubiquitinates ci.
* ci induces expression of rdx/100742540 [SPOP], 100744503 [PTCH1], 100748741 [BMP4] and 100743858 [EN]/105680226 [EN].

[Genes]
* 100744503: protein patched isoform X2 [K06225]
* smo (100743091): protein smoothened isoform X1 [K06226]
* cos (100744918): kinesin-like protein costa [K06227]
* fu (100741240): serine/threonine-protein kinase fused [K06228; EC 2.7.11.1]
* Pka-C1 (100746977): cAMP-dependent protein kinase catalytic subunit [K04345; EC 2.7.11.11]
* 105682024: cAMP-dependent protein kinase catalytic subunit-like [K04345; EC 2.7.11.11]
* CkIalpha (100746961): casein kinase I [K08957; EC 2.7.11.1]
* gish (100740443): casein kinase I isoform X1 [K08958; EC 2.7.11.1]
* 100746962: casein kinase I isoform X1 [K08960; EC 2.7.11.1]
* 100747625: glycogen synthase kinase-3 beta isoform X5 [K03083; EC 2.7.11.26]
* ci (100746944): transcriptional activator cubitus interruptus [K16799]
* Su(fu) (100744124): suppressor of fused homolog [K06229]
* slmb (100744475): beta-TrCP isoform X1 [K03362]
* Cul1 (100744502): cullin-1 [K03347]
* SkpA (100743026): S-phase kinase-associated protein 1 [K03094]
* Roc1a (100750218): RING-box protein 1A [K03868; EC 2.3.2.32]
* 100742540: protein roadkill isoform X2 [K10523]
* rdx (100748122): speckle-type POZ protein isoform X4 [K10523]
* 100748741: protein decapentaplegic [K04662]
* 100743858: homeobox protein engrailed-1a-like [K09319]
* 105680226: segmentation polarity homeobox protein engrailed [K09319]
* hh (100740456): sonic hedgehog protein A [K06224]
* rasp (100742508): protein-cysteine N-palmitoyltransferase Rasp [K24678; EC 2.3.1.-]
* 100749155: protein dispatched isoform X1 [K24680]
* 100741255: interference hedgehog-like isoform X4 [K20245]
* Smurf (100740810): E3 ubiquitin-protein ligase SMURF1 isoform X1 [K04678; EC 2.3.2.26]
* Gprk2 (100741600): G protein-coupled receptor kinase 5 isoform X2 [K08291; EC 2.7.11.16]
* Cul3 (100748689): cullin-3 [K03869]

The pathway described above: Hedgehog signaling pathway - fly - Bombus impatiens (common eastern bumble bee)
KEGG pathway bim04341
Class: Environmental Information Processing > Signal transduction
